Organism: Chelatococcus caeni. Proteins placed by automatic annotation (unreviewed entries).

Sub-pathway: IMP from 5-formamido-1-(5-phospho-D-ribosyl)imidazole-4-carboxamide
Step 1 of 1: IMP cyclohydrolase (EC 3.5.4.10); phosphoribosylaminoimidazolecarboxamide formyltransferase (EC 2.1.2.3). Genes: purH (GGR16_004180, A0A840C2T3)
  IMP + H2O = 5-formamido-1-(5-phospho-D-ribosyl)imidazole-4-carboxamide [RHEA:18445]
  (6R)-10-formyltetrahydrofolate + 5-amino-1-(5-phospho-beta-D-ribosyl)imidazole-4-carboxamide = 5-formamido-1-(5-phospho-D-ribosyl)imidazole-4-carboxamide + (6S)-5,6,7,8-tetrahydrofolate [RHEA:22192]

Sub-pathway: N(1)-(5-phospho-D-ribosyl)glycinamide from 5-phospho-alpha-D-ribose 1-diphosphate
Step 1 of 2: amidophosphoribosyltransferase (EC 2.4.2.14). Genes: purF (GGR16_000871, A0A840BR71)
  5-phospho-beta-D-ribosylamine + L-glutamate + diphosphate = 5-phospho-alpha-D-ribose 1-diphosphate + L-glutamine + H2O [RHEA:14905]
Step 2 of 2: phosphoribosylamine--glycine ligase (EC 6.3.4.13). Genes: purD (GGR16_000234, A0A840BUQ5)
  5-phospho-beta-D-ribosylamine + glycine + ATP = N(1)-(5-phospho-beta-D-ribosyl)glycinamide + ADP + phosphate + H(+) [RHEA:17453]

Sub-pathway: N(2)-formyl-N(1)-(5-phospho-D-ribosyl)glycinamide from N(1)-(5-phospho-D-ribosyl)glycinamide (10-formyl THF route)
Step 1 of 1: phosphoribosylglycinamide formyltransferase 1 (EC 2.1.2.2). Genes: purN (GGR16_001568, A0A840BXX4)
  N(1)-(5-phospho-beta-D-ribosyl)glycinamide + (6R)-10-formyltetrahydrofolate = N(2)-formyl-N(1)-(5-phospho-beta-D-ribosyl)glycinamide + (6S)-5,6,7,8-tetrahydrofolate + H(+) [RHEA:15053]

Sub-pathway: 5-amino-1-(5-phospho-D-ribosyl)imidazole from N(2)-formyl-N(1)-(5-phospho-D-ribosyl)glycinamide
Step 1 of 2: phosphoribosylformylglycinamidine synthase (EC 6.3.5.3). Genes: purS (GGR16_005046, A0A840C3B5), purL (GGR16_005043, A0A840C7H5)
  N(2)-formyl-N(1)-(5-phospho-beta-D-ribosyl)glycinamide + L-glutamine + ATP + H2O = 2-formamido-N(1)-(5-O-phospho-beta-D-ribosyl)acetamidine + L-glutamate + ADP + phosphate + H(+) [RHEA:17129]
Step 1 of 2: phosphoribosylformylglycinamidine synthase (EC 6.3.5.3); glutaminase (EC 3.5.1.2). Genes: purQ (GGR16_005045, A0A840C2X3)
  N(2)-formyl-N(1)-(5-phospho-beta-D-ribosyl)glycinamide + L-glutamine + ATP + H2O = 2-formamido-N(1)-(5-O-phospho-beta-D-ribosyl)acetamidine + L-glutamate + ADP + phosphate + H(+) [RHEA:17129]
  L-glutamine + H2O = L-glutamate + NH4(+) [RHEA:15889]
Step 2 of 2: phosphoribosylformylglycinamidine cyclo-ligase (EC 6.3.3.1). Genes: purM (GGR16_001567, A0A840BT03)
  2-formamido-N(1)-(5-O-phospho-beta-D-ribosyl)acetamidine + ATP = 5-amino-1-(5-phospho-beta-D-ribosyl)imidazole + ADP + phosphate + H(+) [RHEA:23032]

Sub-pathway: 5-amino-1-(5-phospho-D-ribosyl)imidazole-4-carboxylate from 5-amino-1-(5-phospho-D-ribosyl)imidazole (N5-CAIR route)
Step 1 of 2: 5-(carboxyamino)imidazole ribonucleotide synthase (EC 6.3.4.18). Genes: purK (GGR16_004655, A0A840C396)
  5-amino-1-(5-phospho-beta-D-ribosyl)imidazole + hydrogencarbonate + ATP = 5-carboxyamino-1-(5-phospho-D-ribosyl)imidazole + ADP + phosphate + 2 H(+) [RHEA:19317]
Step 2 of 2: 5-(carboxyamino)imidazole ribonucleotide mutase (EC 5.4.99.18). Genes: purE (GGR16_004654, A0A840C863)
  5-carboxyamino-1-(5-phospho-D-ribosyl)imidazole + H(+) = 5-amino-1-(5-phospho-D-ribosyl)imidazole-4-carboxylate [RHEA:13193]

Sub-pathway: 5-amino-1-(5-phospho-D-ribosyl)imidazole-4-carboxamide from 5-amino-1-(5-phospho-D-ribosyl)imidazole-4-carboxylate
Step 1 of 2: phosphoribosylaminoimidazolesuccinocarboxamide synthase (EC 6.3.2.6). Genes: purC (GGR16_005047, A0A840CAV4)
  5-amino-1-(5-phospho-D-ribosyl)imidazole-4-carboxylate + L-aspartate + ATP = (2S)-2-[5-amino-1-(5-phospho-beta-D-ribosyl)imidazole-4-carboxamido]succinate + ADP + phosphate + 2 H(+) [RHEA:22628]
Step 2 of 2: adenylosuccinate lyase (EC 4.3.2.2). Genes: GGR16_002822 (A0A840C2A7)
  N(6)-(1,2-dicarboxyethyl)-AMP = fumarate + AMP [RHEA:16853]
  (2S)-2-[5-amino-1-(5-phospho-beta-D-ribosyl)imidazole-4-carboxamido]succinate = 5-amino-1-(5-phospho-beta-D-ribosyl)imidazole-4-carboxamide + fumarate [RHEA:23920]

Sub-pathway: formate from 10-formyl-5,6,7,8-tetrahydrofolate
Step 1 of 1: formyltetrahydrofolate deformylase (EC 3.5.1.10). Genes: purU (GGR16_001666, A0A840BUJ2)
  (6R)-10-formyltetrahydrofolate + H2O = (6S)-5,6,7,8-tetrahydrofolate + formate + H(+) [RHEA:19833]

Pathway: IMP biosynthesis via de novo pathway (purine metabolism) in Chelatococcus caeni.
